Organism: Rhodoferax antarcticus ANT.BR. Proteins placed by automatic annotation (unreviewed entries).

Sub-pathway: xanthine from guanine
Step 1 of 1: guanine deaminase (EC 3.5.4.3). Genes: guaD (BLL52_3781, A0A1Q8YA74)
  guanine + H2O + H(+) = xanthine + NH4(+) [RHEA:14665]

Pathway: guanine degradation (purine metabolism) in Rhodoferax antarcticus ANT.BR.
